A KEGG organism pathway
Organism: Komagataeibacter europaeus (Prokaryotes > Bacteria > Alphaproteobacteria > Komagataeibacter)
Genes are placed on KEGG's reference pathway by orthology. The organism may not use every step.
Only part of this genome's gene assignments is listed here.

## Reactions
* Daidzin => Daidzein. Daidzin + H2O <=> Daidzein + beta-D-Glucose (R13051, EC 3.2.1.21). Catalysed by beta-glucosidase: bglX (S101446_00889), S101446_02711, S101446_02845.
* Genistin => Genistein. Genistin + H2O <=> Genistein + beta-D-Glucose (R13052, EC 3.2.1.21). Catalysed by beta-glucosidase: bglX, S101446_02711, S101446_02845.
* Isoquercitrin => Quercetin. Isoquercitrin + H2O <=> Quercetin + beta-D-Glucose (R13065, EC 3.2.1.21). Catalysed by beta-glucosidase: bglX, S101446_02711, S101446_02845.
* Naringenin 7-O-beta-D-glucoside => Naringenin. Naringenin 7-O-beta-D-glucoside + H2O <=> Naringenin + beta-D-Glucose (R13081, EC 3.2.1.21). Catalysed by beta-glucosidase: bglX, S101446_02711, S101446_02845.

This pathway is Degradation of flavonoids - Komagataeibacter europaeus.
KEGG pathway keu00946
Class: Metabolism > Biosynthesis of other secondary metabolites

Flavonoids are polyphenolic compounds with the C6-C3-C6 skeleton structure. Natural flavonoids, including their O-glycoside and C-glycoside forms, are synthesized as plant secondary metabolites and thus ubiquitously found in foods of plant origin. Because of the potential health benefits of dietary flavonoids, there has been much interest in characterizing the involvement of gut microbiome and identifying key metabolites and their interactions. For example, equol metabolized from soy products is known to have estrogenic activity.
